Alpha-ribazole biosynthesis in Bacillus taeanensis

Class: Nucleoside biosynthesis. Proteins placed by automatic annotation (unreviewed entries).

Sub-pathway: alpha-ribazole from 5,6-dimethylbenzimidazole
Step 1 of 2: nicotinate-nucleotide--dimethylbenzimidazole phosphoribosyltransferase (EC 2.4.2.21). Genes: cobT (DS031_18855, A0A366XNR4)
  5,6-dimethylbenzimidazole + nicotinate beta-D-ribonucleotide = alpha-ribazole 5'-phosphate + nicotinate + H(+) [RHEA:11196]
